Corynebacterium-Pseudopelargi (paromita98/RECONSTRUCTION-OF-GENOME-SCALE-METABOLIC-MODEL): NADH to fumarate electron transfer
Organism: Corynebacterium pseudopelargi
6 reactions and 1 gene.

1. fumarate reductase (rxn08527_c0), EC 1.3.5.1
   Fumarate + Menaquinol 8 => Succinate + Menaquinone 8  (cytosol)

2. fumarate reductase complex (i.e. FRD, involved in anaerobic respiration, repressed in aerobic respiration) (rxn09272_c0), EC 1.3.5.1
   Succinate + Ubiquinone-8 => Fumarate + Ubiquinol-8  (cytosol)
   Genes: NZ_CP033898_1_2139553_2138837

3. fumarate reductase (rxn08528_c0), EC 1.3.5.1
   Fumarate + 2-Demethylmenaquinol 8 => Succinate + 2-Demethylmenaquinone 8  (cytosol)

4. Succinic dehydrogenase (rxn09417_c0), EC 1.3.5.1
   Succinate + Ubiquinone-6 => Fumarate + Ubiquinol-6  (cytosol)
   Genes: NZ_CP033898_1_2139553_2138837

5. succinate dehydrogenase (menaquinol 7:0 proton) (rxn13706_c0), EC 1.3.5.1
   Fumarate [cytosol] + mql7 [extracellular space] <=> Succinate [cytosol] + Menaquinone 7 [extracellular space]

6. succinate dehydrogenase (methylmenaquinol 7: 0proton) (rxn13707_c0), EC 1.3.5.1
   Fumarate [cytosol] + methymenaquinol 7 [extracellular space] => Succinate [cytosol] + methylmenaquinone 7 [extracellular space]